# Protein biosynthesis > translation elongation > eEF2 mRNA-translocation factor activity > regulatory eEF2 diphthamide-modification > diphthine amidation accessory protein (DPH7)

Organism: Lactuca sativa
Source: MapMan bin assignment (PLAZA 5.0)

Genes assigned to this bin (1):
- Lsat_1_v5_gn_4_75780

Identifier: 17.5.2.2.7
Parent bin: Protein biosynthesis > translation elongation > eEF2 mRNA-translocation factor activity > regulatory eEF2 diphthamide-modification
